# Protein biosynthesis > ribosome biogenesis > rRNA biosynthesis > post-transcriptional rRNA modification > methylation > rRNA guanosine methyltransferase (RID2/Bud23/WBSCR22)

Organism: Erigeron canadensis
Source: MapMan bin assignment (PLAZA 5.0)

Genes assigned to this bin (1):
- ECA236G3126

Identifier: 17.1.1.2.1.4
Parent bin: Protein biosynthesis > ribosome biogenesis > rRNA biosynthesis > post-transcriptional rRNA modification > methylation
